Pathway: Amino sugar and nucleotide sugar metabolism - Capsicum annuum (peppers)
KEGG pathway cann00520
Organism: Capsicum annuum (peppers) (Eukaryotes > Plants > Eudicots > Nightshade family)
Genes are placed on KEGG's reference pathway by orthology. The organism may not use every step.
Class: Metabolism > Glycan biosynthesis and metabolism

## UDP-GlcNAc biosynthesis, eukaryotes, Fru-6P => UDP-GlcNAc (module M00892, complete in this genome)
Step 1: D-Fructose 6-phosphate => D-Glucosamine 6-phosphate. L-Glutamine + D-Fructose 6-phosphate <=> L-Glutamate + D-Glucosamine 6-phosphate (R00768, EC 2.6.1.16). Catalysed by glutamine---fructose-6-phosphate transaminase (isomerizing): 107854073.
Step 2: D-Glucosamine 6-phosphate => N-Acetyl-D-glucosamine 6-phosphate. Acetyl-CoA + D-Glucosamine 6-phosphate <=> CoA + N-Acetyl-D-glucosamine 6-phosphate (R02058, EC 2.3.1.4). Catalysed by glucosamine-phosphate N-acetyltransferase: 107842270.
Step 3: N-Acetyl-D-glucosamine 6-phosphate <=> N-Acetyl-alpha-D-glucosamine 1-phosphate (R08193, EC 5.4.2.3). Catalysed by phosphoacetylglucosamine mutase: 107869136.
Step 4: N-Acetyl-alpha-D-glucosamine 1-phosphate => UDP-N-acetyl-alpha-D-glucosamine. UTP + N-Acetyl-alpha-D-glucosamine 1-phosphate <=> Diphosphate + UDP-N-acetyl-alpha-D-glucosamine (R00416, EC 2.7.7.23). Catalysed by UDP-N-acetylglucosamine/UDP-N-acetylgalactosamine diphosphorylase: 107858900.

## UDP-Glc biosynthesis, Glc => UDP-Glc (module M00549, complete in this genome)
Step 1: alpha-D-Glucose => alpha-D-Glucose 6-phosphate. ATP + alpha-D-Glucose <=> ADP + alpha-D-Glucose 6-phosphate (R01786, EC 2.7.1.1). Catalysed by hexokinase: 107861787, 107866897, 107860142, 107876107, 107848321, 107840969.
Step 2: alpha-D-Glucose 6-phosphate <=> D-Glucose 1-phosphate. D-Glucose 1-phosphate <=> alpha-D-Glucose 6-phosphate (R00959, EC 5.4.2.2). Catalysed by phosphoglucomutase: 107843130, 107863363, 107867403.
Step 3: D-Glucose 1-phosphate <=> UDP-glucose. UTP + D-Glucose 1-phosphate <=> Diphosphate + UDP-glucose (R00289, EC 2.7.7.64, 2.7.7.9). Catalysed by UTP--glucose-1-phosphate uridylyltransferase: 107853722, 107843525, 107850962; UDP-sugar pyrophosphorylase: 107852493.

## UDP-Xyl/L-Ara biosynthesis, UDP-Glc => UDP-Xyl => UDP-L-Ala (module M00997, complete in this genome)
Step 1: UDP-glucose => UDP-glucuronate. UDP-glucose + H2O + 2 NAD+ <=> UDP-glucuronate + 2 NADH + 2 H+ (R00286, EC 1.1.1.22). Catalysed by UDPglucose 6-dehydrogenase: 107855455, 107862290, 124895396.
Step 2: UDP-glucuronate => UDP-D-xylose. UDP-glucuronate <=> UDP-D-xylose + CO2 (R01384, EC 4.1.1.35). Catalysed by UDP-glucuronate decarboxylase: 107864032, 107870218, 107870248, 107850383, 107843020, 107843374; UDP-apiose/xylose synthase: 107852117, 107856411, 107875632.
Step 3: UDP-D-xylose <=> UDP-L-arabinose. UDP-L-arabinose <=> UDP-D-xylose (R01473, EC 5.1.3.5). Catalysed by UDP-arabinose 4-epimerase: 107859000, 107878072, 107841887.

## GDP-Man biosynthesis, Man => GDP-Man (module M01015, complete in this genome)
Step 1: D-Mannose => D-Mannose 6-phosphate. ATP + D-Mannose <=> ADP + D-Mannose 6-phosphate (R01326, EC 2.7.1.1). Catalysed by hexokinase: 107861787, 107866897, 107860142, 107876107, 107848321, 107840969.
Step 2: D-Mannose 6-phosphate <=> D-Mannose 1-phosphate (R01818, EC 5.4.2.8). Catalysed by phosphomannomutase: 107839408.
Step 3: D-Mannose 1-phosphate <=> GDP-mannose. GTP + D-Mannose 1-phosphate <=> Diphosphate + GDP-mannose (R00885, EC 2.7.7.13). Catalysed by mannose-1-phosphate guanylyltransferase: 107862445, 107842837, 107863569.

## UDP-L-Ara biosynthesis, L-Ala => UDP-L-Ala (module M00998, complete in this genome)
Step 1: L-Arabinose => beta-L-Arabinose 1-phosphate. ATP + L-Arabinose <=> ADP + beta-L-Arabinose 1-phosphate (R01754, EC 2.7.1.46). Catalysed by L-arabinokinase: 107871848, 107877950.
Step 2: beta-L-Arabinose 1-phosphate <=> UDP-L-arabinose. UTP + beta-L-Arabinose 1-phosphate <=> Diphosphate + UDP-L-arabinose (R03077, EC 2.7.7.64). Catalysed by UDP-sugar pyrophosphorylase: 107852493.

## UDP-GlcA biosynthesis, myo-inositol => GlcA => UDP-GlcA (module M00994, complete in this genome)
Step 1: myo-Inositol => D-Glucuronate. myo-Inositol + Oxygen <=> D-Glucuronate + H2O (R01184, EC 1.13.99.1). Catalysed by inositol oxygenase: 107840943, 107849707, 107851990, 107876100.
Step 2: D-Glucuronate => D-Glucuronate 1-phosphate. ATP + D-Glucuronate <=> ADP + D-Glucuronate 1-phosphate (R01476, EC 2.7.1.43). Catalysed by glucuronokinase: 107860691.
Step 3: D-Glucuronate 1-phosphate <=> UDP-glucuronate. UTP + D-Glucuronate 1-phosphate <=> Diphosphate + UDP-glucuronate (R01381, EC 2.7.7.64). Catalysed by UDP-sugar pyrophosphorylase: 107852493.

## GDP-L-Fuc biosynthesis, L-Fuc => GDP-L-Fuc (module M01001, complete in this genome)
Step 1: L-Fucose => L-Fucose 1-phosphate. ATP + L-Fucose <=> ADP + L-Fucose 1-phosphate (R03161, EC 2.7.1.52). Catalysed by fucokinase / fucose-1-phosphate guanylyltransferase: 107839347.
Step 2: L-Fucose 1-phosphate <=> GDP-L-fucose. GTP + L-Fucose 1-phosphate <=> Diphosphate + GDP-L-fucose (R01951, EC 2.7.7.30). Catalysed by fucokinase / fucose-1-phosphate guanylyltransferase: 107839347.

## Further reactions
N-Acetyl-alpha-D-galactosamine 1-phosphate <=> UDP-N-acetyl-D-galactosamine. UTP + N-Acetyl-alpha-D-galactosamine 1-phosphate <=> Diphosphate + UDP-N-acetyl-D-galactosamine (R10183, EC 2.7.7.83). Catalysed by UDP-N-acetylglucosamine/UDP-N-acetylgalactosamine diphosphorylase: 107858900.
D-Fructose 6-phosphate <=> D-Mannose 6-phosphate. D-Mannose 6-phosphate <=> D-Fructose 6-phosphate (R00772, EC 5.3.1.8). Catalysed by mannose-6-phosphate isomerase: 107868129, 107860056, 107858573.
alpha-D-Galactose 1-phosphate <=> UDP-alpha-D-galactose. UDP-glucose + alpha-D-Galactose 1-phosphate <=> D-Glucose 1-phosphate + UDP-alpha-D-galactose (R00955, EC 2.7.7.12). Catalysed by UDPglucose--hexose-1-phosphate uridylyltransferase: 107845778.
UDP-glucuronate <=> UDP-D-galacturonate (R01385, EC 5.1.3.6). Catalysed by UDP-glucuronate 4-epimerase: 107852248, 107866396, 107864325, 107854241, 107857556, 107851696, 107863414, 107840845, 107873035.
UDP-glucose <=> UDP-alpha-D-galactose (R00291, EC 5.1.3.2). Catalysed by UDP-glucose 4-epimerase: 107855295, 107865562, 107851333.
Chitin => N-Acetyl-D-glucosamine. Chitin + H2O <=> N-Acetyl-D-glucosamine + Chitin (R01206, EC 3.2.1.14). Catalysed by chitinase: 107850412, 107839251, 107877661, 107877662, 107877663, 107879742, 107879743, 107855060, 107855061, 107874977, 107856022, 107863170, 107844524, 107843536; basic endochitinase B: 107878318, 107859802, 107859801, 107859803, 107859806, 107845754, 107840225, 107845816.
D-Glucosamine => D-Glucosamine 6-phosphate. ATP + D-Glucosamine <=> ADP + D-Glucosamine 6-phosphate (R01961, EC 2.7.1.1). Catalysed by hexokinase: 107861787, 107866897, 107860142, 107876107, 107848321, 107840969.
Chitin => Chitobiose. Chitin + H2O <=> Chitobiose + Chitin (R02334, EC 3.2.1.14). Catalysed by chitinase: 107850412, 107839251, 107877661, 107877662, 107877663, 107879742, 107879743, 107855060, 107855061, 107874977, 107856022, 107863170, 107844524, 107843536; basic endochitinase B: 107878318, 107859802, 107859801, 107859803, 107859806, 107845754, 107840225, 107845816.
Chitobiose => N-Acetyl-D-glucosamine. Chitobiose + H2O <=> 2 N-Acetyl-D-glucosamine (R00022, EC 3.2.1.52). Catalysed by hexosaminidase: 107871323, 107843457, 107851365.
alpha-D-Glucose 6-phosphate <=> beta-D-Fructose 6-phosphate (R02740, EC 5.3.1.9). Catalysed by glucose-6-phosphate isomerase: 107863463, 107867385.
alpha-D-Glucose 6-phosphate <=> D-Fructose 6-phosphate (R13199, EC 5.3.1.9). Catalysed by glucose-6-phosphate isomerase: 107863463, 107867385.
D-Glucose 1-phosphate <=> ADP-glucose. ATP + D-Glucose 1-phosphate <=> Diphosphate + ADP-glucose (R00948, EC 2.7.7.27). Catalysed by glucose-1-phosphate adenylyltransferase: 107840421, 107841023, 107854763, 107853748, 107861169, 107878514.
UDP-glucose => UDP-6-sulfoquinovose. UDP-glucose + Sulfite <=> UDP-6-sulfoquinovose + H2O (R05775, EC 3.13.1.1). Catalysed by UDP-sulfoquinovose synthase: 107838884.
UDP-glucuronate => UDP-apiose. UDP-glucuronate <=> UDP-apiose + CO2 (R01386). Catalysed by UDP-apiose/xylose synthase: 107852117, 107856411, 107875632.
UDP-D-xylose => 1,4-beta-D-Xylan. UDP-D-xylose + 1,4-beta-D-Xylan <=> UDP + 1,4-beta-D-Xylan (R03928, EC 2.4.2.24). Catalysed by 1,4-beta-D-xylan synthase: 107864075.
1,4-beta-D-Xylan => D-Xylose. D-Xylose + 1,4-beta-D-Xylan <=> 1,4-beta-D-Xylan + H2O (R01433, EC 3.2.1.37). Catalysed by xylan 1,4-beta-xylosidase: 107863019, 107840015.
UDP-L-arabinose <=> UDP-L-arabinofuranose (R09009, EC 5.4.99.30). Catalysed by reversibly glycosylated polypeptide / UDP-arabinopyranose mutase: 107862761, 107860426, 107847778, 107845431, 107850846, 107858723.
Arabinan => L-Arabinose. Arabinan + H2O <=> Arabinan + L-Arabinose (R01762, EC 3.2.1.55). Catalysed by alpha-L-arabinofuranosidase: 107843748, 107844039.
GDP-mannose <=> GDP-L-galactose (R00889, EC 5.1.3.18). Catalysed by GDP-D-mannose 3', 5'-epimerase: 107864663, 107839422.
GDP-mannose <=> GDP-L-gulose (R07672, EC 5.1.3.18). Catalysed by GDP-D-mannose 3', 5'-epimerase: 107864663, 107839422.
alpha-D-Galactose 1-phosphate <=> UDP-alpha-D-galactose. UTP + alpha-D-Galactose 1-phosphate <=> Diphosphate + UDP-alpha-D-galactose (R00502, EC 2.7.7.64). Catalysed by UDP-sugar pyrophosphorylase: 107852493.
1-Phospho-alpha-D-galacturonate => D-Galacturonate. ATP + D-Galacturonate <=> ADP + 1-Phospho-alpha-D-galacturonate (R01980, EC 2.7.1.44). Catalysed by galacturonokinase: 107877852.
UDP-D-galacturonate => Pectin. n UDP-D-galacturonate <=> n UDP + Pectin (R05191, EC 2.4.1.43). Catalysed by alpha-1,4-galacturonosyltransferase: 107857069, 107860391, 107867743, 107870084, 107845415, 107875349, 107840646, 107845826, 107840823, 107872499.
GDP-L-fucose <=> GDP-4-dehydro-6-deoxy-D-mannose. GDP-L-fucose + NADP+ <=> GDP-4-dehydro-6-deoxy-D-mannose + NADPH + H+ (R05692, EC 1.1.1.271). Catalysed by GDP-L-fucose synthase: 107854238.
D-Fructose => D-Fructose 6-phosphate. ATP + D-Fructose <=> ADP + D-Fructose 6-phosphate (R00760, EC 2.7.1.1, 2.7.1.4). Catalysed by hexokinase: 107861787, 107866897, 107860142, 107876107, 107848321, 107840969; fructokinase: 107854868, 107860113, 107863362, 107875763.
alpha-D-Xylose 1-phosphate <=> UDP-D-xylose. UTP + alpha-D-Xylose 1-phosphate <=> Diphosphate + UDP-D-xylose (R01471, EC 2.7.7.64). Catalysed by UDP-sugar pyrophosphorylase: 107852493.
N-Acetyl-D-galactosamine => N-Acetyl-alpha-D-galactosamine 1-phosphate. N-Acetyl-D-galactosamine + ATP <=> N-Acetyl-alpha-D-galactosamine 1-phosphate + ADP (R08967, EC 2.7.1.157). Catalysed by N-acetylgalactosamine kinase: 107878649.

## Other genes on the map
107854571: NADH--cytochrome b5 reductase 1 [K00326; EC 1.6.2.2]
107870810: NADH-cytochrome b5 reductase-like protein [K00326; EC 1.6.2.2]
107854279: trifunctional UDP-glucose 4,6-dehydratase/UDP-4-keto-6-deoxy-D-glucose 3,5-epimerase/UDP-4-keto-L-rhamnose-reductase RHM1 [K12450; EC 4.2.1.76]
107878567: trifunctional UDP-glucose 4,6-dehydratase/UDP-4-keto-6-deoxy-D-glucose 3,5-epimerase/UDP-4-keto-L-rhamnose-reductase RHM1 [K12450; EC 4.2.1.76]
107845327: trifunctional UDP-glucose 4,6-dehydratase/UDP-4-keto-6-deoxy-D-glucose 3,5-epimerase/UDP-4-keto-L-rhamnose-reductase RHM1 [K12450; EC 4.2.1.76]
107866265: bifunctional dTDP-4-dehydrorhamnose 3,5-epimerase/dTDP-4-dehydrorhamnose reductase [K12451; EC 5.1.3.-, 1.1.1.-]
107858281: LOW QUALITY PROTEIN: GDP-mannose 4,6 dehydratase 1 [K01711; EC 4.2.1.47]
107862123: GDP-mannose 4,6 dehydratase 1 [K01711; EC 4.2.1.47]

## Modules complete in this genome
UDP-Glc biosynthesis, Glc => UDP-Glc (M00549)
UDP-GlcNAc biosynthesis, eukaryotes, Fru-6P => UDP-GlcNAc (M00892)
UDP-L-Ara biosynthesis, L-Ala => UDP-L-Ala (M00998)
UDP-Xyl/L-Ara biosynthesis, UDP-Glc => UDP-Xyl => UDP-L-Ala (M00997)
UDP-GlcA/GalA biosynthesis, UDP-Glc => UDP-GlcA => UDP-GalA (M00999)
UDP-GlcA biosynthesis, myo-inositol => GlcA => UDP-GlcA (M00994)
UDP-GlcNAc biosynthesis, GlcNAc => UDP-GlcNAc (M01003)
GDP-Man biosynthesis, Man => GDP-Man (M01015)
GDP-L-Fuc biosynthesis, L-Fuc => GDP-L-Fuc (M01001)
GDP-Man biosynthesis, Fru-6P => GDP-Man (M01000)
